Pathway: RNA polymerase - Solibacillus sp. R5-41
KEGG pathway sob03020
Organism: Solibacillus sp. R5-41 (Prokaryotes > Bacteria > Bacilli > Solibacillus)
Projected from a reference pathway through KEGG orthologs, so not all of it need apply to this organism.
Class: Genetic Information Processing > Transcription

Genes:
- rpoB (CSE16_20640): DNA-directed RNA polymerase subunit beta [K03043; EC 2.7.7.6]
- rpoC (CSE16_20635): DNA-directed RNA polymerase subunit beta' [K03046; EC 2.7.7.6]
- CSE16_20430: DNA-directed RNA polymerase subunit alpha [K03040; EC 2.7.7.6]
- CSE16_04150: DNA-directed RNA polymerase subunit omega [K03060; EC 2.7.7.6]
- rpoE (CSE16_02325): DNA-directed RNA polymerase subunit delta [K03048]
